Ligases: forming carbon-oxygen bonds (EC 6.1) in the metabolic network seed_Opt171101_1 of Streptococcus pneumoniae (strain ATCC BAA-255 / R6)

- D-alanine-poly(phosphoribitol) ligase (rxn10191): 45 D-alanine + 45 ATP + Prenol-45n teichoic acid => 45 diphosphate + Prenol-45n teichoic acid-alanine substituted + 45 AMP [cytoplasm]. Genes: peg.1976 and peg.1977 and peg.1978 and peg.1979. EC 6.1.1.13
- L-glutamate:tRNA(Glu) ligase (AMP-forming) (rxn06937): ATP + L-glutamate + a tRNAglu => diphosphate + AMP + L-Glutamyl-tRNA-Glu [cytoplasm]. Genes: peg.1878. EC 6.1.1.17, 6.1.1.24
